A KEGG organism pathway
Organism: Aestuariibaculum sp. YM273 (Prokaryotes > Bacteria > Bacteroidota > Aestuariibaculum)
The steps and any description are KEGG's general ones. This genome's genes are matched to them by orthology.

Reaction sequence 1:
Step 1: Acetyl-[acyl-carrier protein] + Malonyl-[acyl-carrier protein] => Acetoacetyl-[acp]. Acetyl-[acyl-carrier protein] + Malonyl-[acyl-carrier protein] <=> Acetoacetyl-[acp] + CO2 + Acyl-carrier protein (R04355, EC 2.3.1.179). Catalysed by 3-oxoacyl-[acyl-carrier-protein] synthase II: fabF (RBH94_06390).
Step 2: Acetoacetyl-[acp] <=> (3R)-3-Hydroxybutanoyl-[acyl-carrier protein]. (3R)-3-Hydroxybutanoyl-[acyl-carrier protein] + NADP+ <=> Acetoacetyl-[acp] + NADPH + H+ (R04533, EC 1.1.1.100). Catalysed by 3-oxoacyl-[acyl-carrier protein] reductase: RBH94_09725, fabG (RBH94_13815).
Step 3: (3R)-3-Hydroxybutanoyl-[acyl-carrier protein] <=> But-2-enoyl-[acyl-carrier protein]. (3R)-3-Hydroxybutanoyl-[acyl-carrier protein] <=> But-2-enoyl-[acyl-carrier protein] + H2O (R04428, EC 4.2.1.59). Catalysed by UDP-3-O-[3-hydroxymyristoyl] N-acetylglucosamine deacetylase / 3-hydroxyacyl-[acyl-carrier-protein] dehydratase: RBH94_13840.
Step 4: But-2-enoyl-[acyl-carrier protein] <=> Butyryl-[acp]. Butyryl-[acp] + NAD+ <=> But-2-enoyl-[acyl-carrier protein] + NADH + H+ (R04429, EC 1.3.1.9). Catalysed by enoyl-[acyl-carrier protein] reductase I: RBH94_15965; enoyl-[acyl-carrier protein] reductase II: RBH94_15645. Alternatively: Butyryl-[acp] + NADP+ <=> But-2-enoyl-[acyl-carrier protein] + NADPH + H+ (R04430, EC 1.3.1.10). Catalysed by enoyl-[acyl-carrier protein] reductase I: RBH94_15965.
Step 5: Butyryl-[acp] + Malonyl-[acyl-carrier protein] => 3-Oxohexanoyl-[acp]. Butyryl-[acp] + Malonyl-[acyl-carrier protein] <=> 3-Oxohexanoyl-[acp] + CO2 + Acyl-carrier protein (R04952, EC 2.3.1.179). Catalysed by 3-oxoacyl-[acyl-carrier-protein] synthase II: fabF.
Step 6: 3-Oxohexanoyl-[acp] <=> (3R)-3-Hydroxyhexanoyl-[acyl-carrier protein]. (3R)-3-Hydroxyhexanoyl-[acyl-carrier protein] + NADP+ <=> 3-Oxohexanoyl-[acp] + NADPH + H+ (R04953, EC 1.1.1.100). Catalysed by 3-oxoacyl-[acyl-carrier protein] reductase: RBH94_09725, fabG.
Step 7: (3R)-3-Hydroxyhexanoyl-[acyl-carrier protein] <=> trans-Hex-2-enoyl-[acp]. (3R)-3-Hydroxyhexanoyl-[acyl-carrier protein] <=> trans-Hex-2-enoyl-[acp] + H2O (R04954, EC 4.2.1.59). Catalysed by UDP-3-O-[3-hydroxymyristoyl] N-acetylglucosamine deacetylase / 3-hydroxyacyl-[acyl-carrier-protein] dehydratase: RBH94_13840.
Step 8: trans-Hex-2-enoyl-[acp] <=> Hexanoyl-[acp]. Hexanoyl-[acp] + NAD+ <=> trans-Hex-2-enoyl-[acp] + NADH + H+ (R04955, EC 1.3.1.9). Catalysed by enoyl-[acyl-carrier protein] reductase I: RBH94_15965; enoyl-[acyl-carrier protein] reductase II: RBH94_15645. Alternatively: Hexanoyl-[acp] + NADP+ <=> trans-Hex-2-enoyl-[acp] + NADPH + H+ (R04956, EC 1.3.1.10). Catalysed by enoyl-[acyl-carrier protein] reductase I: RBH94_15965.
Step 9: Hexanoyl-[acp] + Malonyl-[acyl-carrier protein] => 3-Oxooctanoyl-[acp]. Hexanoyl-[acp] + Malonyl-[acyl-carrier protein] <=> 3-Oxooctanoyl-[acp] + CO2 + Acyl-carrier protein (R04957, EC 2.3.1.179). Catalysed by 3-oxoacyl-[acyl-carrier-protein] synthase II: fabF.
Step 10: 3-Oxooctanoyl-[acp] <=> (3R)-3-Hydroxyoctanoyl-[acyl-carrier protein]. (3R)-3-Hydroxyoctanoyl-[acyl-carrier protein] + NADP+ <=> 3-Oxooctanoyl-[acp] + NADPH + H+ (R04536, EC 1.1.1.100). Catalysed by 3-oxoacyl-[acyl-carrier protein] reductase: RBH94_09725, fabG.
Step 11: (3R)-3-Hydroxyoctanoyl-[acyl-carrier protein] <=> trans-Oct-2-enoyl-[acp]. (3R)-3-Hydroxyoctanoyl-[acyl-carrier protein] <=> trans-Oct-2-enoyl-[acp] + H2O (R04537, EC 4.2.1.59). Catalysed by UDP-3-O-[3-hydroxymyristoyl] N-acetylglucosamine deacetylase / 3-hydroxyacyl-[acyl-carrier-protein] dehydratase: RBH94_13840.
Step 12: trans-Oct-2-enoyl-[acp] <=> Octanoyl-[acp]. Octanoyl-[acp] + NAD+ <=> trans-Oct-2-enoyl-[acp] + NADH + H+ (R04958, EC 1.3.1.9). Catalysed by enoyl-[acyl-carrier protein] reductase I: RBH94_15965; enoyl-[acyl-carrier protein] reductase II: RBH94_15645. Alternatively: Octanoyl-[acp] + NADP+ <=> trans-Oct-2-enoyl-[acp] + NADPH + H+ (R04959, EC 1.3.1.10). Catalysed by enoyl-[acyl-carrier protein] reductase I: RBH94_15965.
Step 13: Octanoyl-[acp] + Malonyl-[acyl-carrier protein] => 3-Oxodecanoyl-[acp]. Octanoyl-[acp] + Malonyl-[acyl-carrier protein] <=> 3-Oxodecanoyl-[acp] + CO2 + Acyl-carrier protein (R04960, EC 2.3.1.179). Catalysed by 3-oxoacyl-[acyl-carrier-protein] synthase II: fabF.
Step 14: 3-Oxodecanoyl-[acp] <=> (3R)-3-Hydroxydecanoyl-[acyl-carrier protein]. (3R)-3-Hydroxydecanoyl-[acyl-carrier protein] + NADP+ <=> 3-Oxodecanoyl-[acp] + NADPH (R04534, EC 1.1.1.100). Catalysed by 3-oxoacyl-[acyl-carrier protein] reductase: RBH94_09725, fabG.
Step 15: (3R)-3-Hydroxydecanoyl-[acyl-carrier protein] <=> trans-Dec-2-enoyl-[acp]. (3R)-3-Hydroxydecanoyl-[acyl-carrier protein] <=> trans-Dec-2-enoyl-[acp] + H2O (R04535, EC 4.2.1.59). Catalysed by UDP-3-O-[3-hydroxymyristoyl] N-acetylglucosamine deacetylase / 3-hydroxyacyl-[acyl-carrier-protein] dehydratase: RBH94_13840.
Step 16: trans-Dec-2-enoyl-[acp] <=> Decanoyl-[acp]. Decanoyl-[acp] + NAD+ <=> trans-Dec-2-enoyl-[acp] + NADH + H+ (R04961, EC 1.3.1.9). Catalysed by enoyl-[acyl-carrier protein] reductase I: RBH94_15965; enoyl-[acyl-carrier protein] reductase II: RBH94_15645. Alternatively: Decanoyl-[acp] + NADP+ <=> trans-Dec-2-enoyl-[acp] + NADPH + H+ (R04962, EC 1.3.1.10). Catalysed by enoyl-[acyl-carrier protein] reductase I: RBH94_15965.
Step 17: Decanoyl-[acp] + Malonyl-[acyl-carrier protein] => 3-Oxododecanoyl-[acp]. Decanoyl-[acp] + Malonyl-[acyl-carrier protein] <=> 3-Oxododecanoyl-[acp] + CO2 + Acyl-carrier protein (R04963, EC 2.3.1.179). Catalysed by 3-oxoacyl-[acyl-carrier-protein] synthase II: fabF.
Step 18: 3-Oxododecanoyl-[acp] <=> (3R)-3-Hydroxydodecanoyl-[acyl-carrier protein]. (3R)-3-Hydroxydodecanoyl-[acyl-carrier protein] + NADP+ <=> 3-Oxododecanoyl-[acp] + NADPH + H+ (R04964, EC 1.1.1.100). Catalysed by 3-oxoacyl-[acyl-carrier protein] reductase: RBH94_09725, fabG.
Step 19: (3R)-3-Hydroxydodecanoyl-[acyl-carrier protein] <=> trans-Dodec-2-enoyl-[acp]. (3R)-3-Hydroxydodecanoyl-[acyl-carrier protein] <=> trans-Dodec-2-enoyl-[acp] + H2O (R04965, EC 4.2.1.59). Catalysed by UDP-3-O-[3-hydroxymyristoyl] N-acetylglucosamine deacetylase / 3-hydroxyacyl-[acyl-carrier-protein] dehydratase: RBH94_13840.
Step 20: trans-Dodec-2-enoyl-[acp] <=> Dodecanoyl-[acyl-carrier protein]. Dodecanoyl-[acyl-carrier protein] + NAD+ <=> trans-Dodec-2-enoyl-[acp] + NADH + H+ (R04724, EC 1.3.1.9). Catalysed by enoyl-[acyl-carrier protein] reductase I: RBH94_15965; enoyl-[acyl-carrier protein] reductase II: RBH94_15645. Alternatively: Dodecanoyl-[acyl-carrier protein] + NADP+ <=> trans-Dodec-2-enoyl-[acp] + NADPH + H+ (R04725, EC 1.3.1.10). Catalysed by enoyl-[acyl-carrier protein] reductase I: RBH94_15965.
Step 21: Dodecanoyl-[acyl-carrier protein] + Malonyl-[acyl-carrier protein] => 3-Oxotetradecanoyl-[acp]. Dodecanoyl-[acyl-carrier protein] + Malonyl-[acyl-carrier protein] <=> 3-Oxotetradecanoyl-[acp] + CO2 + Acyl-carrier protein (R04726, EC 2.3.1.179). Catalysed by 3-oxoacyl-[acyl-carrier-protein] synthase II: fabF.
Step 22: 3-Oxotetradecanoyl-[acp] <=> (3R)-3-Hydroxytetradecanoyl-[acyl-carrier protein]. (3R)-3-Hydroxytetradecanoyl-[acyl-carrier protein] + NADP+ <=> 3-Oxotetradecanoyl-[acp] + NADPH + H+ (R04566, EC 1.1.1.100). Catalysed by 3-oxoacyl-[acyl-carrier protein] reductase: RBH94_09725, fabG.
Step 23: (3R)-3-Hydroxytetradecanoyl-[acyl-carrier protein] <=> trans-Tetradec-2-enoyl-[acp]. (3R)-3-Hydroxytetradecanoyl-[acyl-carrier protein] <=> trans-Tetradec-2-enoyl-[acp] + H2O (R04568, EC 4.2.1.59). Catalysed by UDP-3-O-[3-hydroxymyristoyl] N-acetylglucosamine deacetylase / 3-hydroxyacyl-[acyl-carrier-protein] dehydratase: RBH94_13840.
Step 24: trans-Tetradec-2-enoyl-[acp] <=> Tetradecanoyl-[acp]. Tetradecanoyl-[acp] + NAD+ <=> trans-Tetradec-2-enoyl-[acp] + NADH + H+ (R04966, EC 1.3.1.9). Catalysed by enoyl-[acyl-carrier protein] reductase I: RBH94_15965; enoyl-[acyl-carrier protein] reductase II: RBH94_15645. Alternatively: Tetradecanoyl-[acp] + NADP+ <=> trans-Tetradec-2-enoyl-[acp] + NADPH + H+ (R04967, EC 1.3.1.10). Catalysed by enoyl-[acyl-carrier protein] reductase I: RBH94_15965.
Step 25: Tetradecanoyl-[acp] + Malonyl-[acyl-carrier protein] => 3-Oxohexadecanoyl-[acp]. Tetradecanoyl-[acp] + Malonyl-[acyl-carrier protein] <=> 3-Oxohexadecanoyl-[acp] + CO2 + Acyl-carrier protein (R04968, EC 2.3.1.179). Catalysed by 3-oxoacyl-[acyl-carrier-protein] synthase II: fabF.
Step 26: 3-Oxohexadecanoyl-[acp] <=> (3R)-3-Hydroxypalmitoyl-[acyl-carrier protein]. (3R)-3-Hydroxypalmitoyl-[acyl-carrier protein] + NADP+ <=> 3-Oxohexadecanoyl-[acp] + NADPH + H+ (R04543, EC 1.1.1.100). Catalysed by 3-oxoacyl-[acyl-carrier protein] reductase: RBH94_09725, fabG.
Step 27: (3R)-3-Hydroxypalmitoyl-[acyl-carrier protein] <=> trans-Hexadec-2-enoyl-[acp]. (3R)-3-Hydroxypalmitoyl-[acyl-carrier protein] <=> trans-Hexadec-2-enoyl-[acp] + H2O (R04544, EC 4.2.1.59). Catalysed by UDP-3-O-[3-hydroxymyristoyl] N-acetylglucosamine deacetylase / 3-hydroxyacyl-[acyl-carrier-protein] dehydratase: RBH94_13840.
Step 28: trans-Hexadec-2-enoyl-[acp] <=> Hexadecanoyl-[acp]. Hexadecanoyl-[acp] + NAD+ <=> trans-Hexadec-2-enoyl-[acp] + NADH + H+ (R04969, EC 1.3.1.9). Catalysed by enoyl-[acyl-carrier protein] reductase I: RBH94_15965; enoyl-[acyl-carrier protein] reductase II: RBH94_15645. Alternatively: Hexadecanoyl-[acp] + NADP+ <=> trans-Hexadec-2-enoyl-[acp] + NADPH + H+ (R04970, EC 1.3.1.10). Catalysed by enoyl-[acyl-carrier protein] reductase I: RBH94_15965.

Reaction sequence 2 (genes listed for only part of it):
Step 1: Acetyl-CoA <=> Malonyl-CoA. ATP + Acetyl-CoA + HCO3- <=> ADP + Orthophosphate + Malonyl-CoA (R00742, EC 6.4.1.2). Catalysed by acetyl-CoA carboxylase, biotin carboxylase subunit: accC (RBH94_06080); acetyl-CoA carboxylase carboxyl transferase subunit alpha: RBH94_00180; acetyl-CoA carboxylase carboxyl transferase subunit beta: accD (RBH94_09420); acetyl-CoA carboxylase biotin carboxyl carrier protein: accB (RBH94_06075).
Step 2: Malonyl-CoA => Malonyl-[acyl-carrier protein]. Malonyl-CoA + Acyl-carrier protein <=> CoA + Malonyl-[acyl-carrier protein] (R01626, EC 2.3.1.39). Catalysed by [acyl-carrier-protein] S-malonyltransferase: fabD (RBH94_07685).
Step 3: From the substrate of step 1: Acetyl-CoA => Acetyl-[acyl-carrier protein]. Reaction R01624. No gene is listed for this step.
Step 4: Acetyl-[acyl-carrier protein] + Malonyl-[acyl-carrier protein] => Acetoacetyl-[acp]. Reaction R04355 (fabF), as in step 1 of reaction sequence 1.
  Alternative to steps 3-4: Acetyl-CoA + Malonyl-[acyl-carrier protein] => Acetoacetyl-[acp]. Acetyl-CoA + Malonyl-[acyl-carrier protein] <=> Acetoacetyl-[acp] + CoA + CO2 (R10707, EC 2.3.1.180). Catalysed by 3-oxoacyl-[acyl-carrier-protein] synthase III: RBH94_01600, RBH94_02935, RBH94_06070.

Further reactions:
  Hexadecanoic acid => Palmitoyl-CoA. ATP + Hexadecanoic acid + CoA <=> AMP + Palmitoyl-CoA + Diphosphate (R01280, EC 6.2.1.3). Catalysed by long-chain-fatty-acid---CoA ligase: RBH94_10625.
  Acyl-[acyl-carrier protein] + Malonyl-[acyl-carrier protein] => 3-Oxoacyl-[acyl-carrier protein]. Acyl-[acyl-carrier protein] + Malonyl-[acyl-carrier protein] <=> 3-Oxoacyl-[acyl-carrier protein] + CO2 + Acyl-carrier protein (R02768, EC 2.3.1.179). Catalysed by 3-oxoacyl-[acyl-carrier-protein] synthase II: fabF.
  3-Oxoacyl-[acyl-carrier protein] <=> (3R)-3-Hydroxyacyl-[acyl-carrier protein]. (3R)-3-Hydroxyacyl-[acyl-carrier protein] + NADP+ <=> 3-Oxoacyl-[acyl-carrier protein] + NADPH + H+ (R02767, EC 1.1.1.100). Catalysed by 3-oxoacyl-[acyl-carrier protein] reductase: RBH94_09725, fabG.
  (3R)-3-Hydroxyacyl-[acyl-carrier protein] <=> trans-2,3-Dehydroacyl-[acyl-carrier protein]. (3R)-3-Hydroxyacyl-[acyl-carrier protein] <=> trans-2,3-Dehydroacyl-[acyl-carrier protein] + H2O (R10208, EC 4.2.1.59). Catalysed by UDP-3-O-[3-hydroxymyristoyl] N-acetylglucosamine deacetylase / 3-hydroxyacyl-[acyl-carrier-protein] dehydratase: RBH94_13840.
  trans-2,3-Dehydroacyl-[acyl-carrier protein] <=> Acyl-[acyl-carrier protein]. Acyl-[acyl-carrier protein] + NAD+ <=> trans-2,3-Dehydroacyl-[acyl-carrier protein] + NADH + H+ (R01403, EC 1.3.1.9). Catalysed by enoyl-[acyl-carrier protein] reductase I: RBH94_15965; enoyl-[acyl-carrier protein] reductase II: RBH94_15645.
  trans-2,3-Dehydroacyl-[acyl-carrier protein] <=> Acyl-[acyl-carrier protein]. Acyl-[acyl-carrier protein] + NADP+ <=> trans-2,3-Dehydroacyl-[acyl-carrier protein] + NADPH + H+ (R01404, EC 1.3.1.10). Catalysed by enoyl-[acyl-carrier protein] reductase I: RBH94_15965.
  Hexadecanoyl-[acp] + Malonyl-[acyl-carrier protein] => 3-Oxostearoyl-[acp]. Hexadecanoyl-[acp] + Malonyl-[acyl-carrier protein] <=> 3-Oxostearoyl-[acp] + Acyl-carrier protein + CO2 (R07762, EC 2.3.1.179). Catalysed by 3-oxoacyl-[acyl-carrier-protein] synthase II: fabF.
  3-Oxostearoyl-[acp] <=> (3R)-3-Hydroxyoctadecanoyl-[acyl-carrier protein]. 3-Oxostearoyl-[acp] + NADPH + H+ <=> (3R)-3-Hydroxyoctadecanoyl-[acyl-carrier protein] + NADP+ (R07763, EC 1.1.1.100). Catalysed by 3-oxoacyl-[acyl-carrier protein] reductase: RBH94_09725, fabG.
  (2E)-Octadecenoyl-[acp] <=> Octadecanoyl-[acyl-carrier protein]. (2E)-Octadecenoyl-[acp] + NADH + H+ <=> Octadecanoyl-[acyl-carrier protein] + NAD+ (R07765, EC 1.3.1.9). Catalysed by enoyl-[acyl-carrier protein] reductase I: RBH94_15965; enoyl-[acyl-carrier protein] reductase II: RBH94_15645.
  Octadecanoyl-[acyl-carrier protein] => Oleoyl-[acyl-carrier protein]. Octadecanoyl-[acyl-carrier protein] + 2 Reduced ferredoxin + Oxygen + 2 H+ <=> Oleoyl-[acyl-carrier protein] + 2 Oxidized ferredoxin + 2 H2O (R03370, EC 1.14.19.2). Catalysed by acyl-[acyl-carrier protein] desaturase: RBH94_05140.
  Hexadecanoyl-[acp] => Hexadecenoyl-[acyl-carrier protein]. Hexadecanoyl-[acp] + 2 Reduced ferredoxin + Oxygen + 2 H+ <=> Hexadecenoyl-[acyl-carrier protein] + 2 Oxidized ferredoxin + 2 H2O (R08161, EC 1.14.19.2). Catalysed by acyl-[acyl-carrier protein] desaturase: RBH94_05140.
  Long-chain fatty acid => Long-chain acyl-CoA. ATP + Long-chain fatty acid + CoA <=> AMP + Diphosphate + Long-chain acyl-CoA (R00390, EC 6.2.1.3). Catalysed by long-chain-fatty-acid---CoA ligase: RBH94_10625.

Other genes on the map:
  RBH94_06385: acyl carrier protein [K02078]

Compounds on the reference map, across all species:
Acetyl-CoA; Malonyl-CoA; Palmitoyl-CoA; Acyl-[acyl-carrier protein]; Acyl-carrier protein; Hexadecanoic acid; Malonate; Long-chain fatty acid; 3-Oxoacyl-[acyl-carrier protein]; trans-2,3-Dehydroacyl-[acyl-carrier protein]; (9Z)-Octadecenoic acid; Oleoyl-[acyl-carrier protein]; Malonyl-[acyl-carrier protein]; (3R)-3-Hydroxyacyl-[acyl-carrier protein]; Octadecanoic acid; Decanoic acid; Dodecanoic acid; Long-chain acyl-CoA; Acetyl-[acyl-carrier protein]; Octadecanoyl-[acyl-carrier protein]; cis-Dec-3-enoyl-[acp]; But-2-enoyl-[acyl-carrier protein]; (3R)-3-Hydroxybutanoyl-[acyl-carrier protein]; (3R)-3-Hydroxydecanoyl-[acyl-carrier protein]; (3R)-3-Hydroxyoctanoyl-[acyl-carrier protein]; (3R)-3-Hydroxypalmitoyl-[acyl-carrier protein]; (3R)-3-Hydroxytetradecanoyl-[acyl-carrier protein]; Dodecanoyl-[acyl-carrier protein]; Acetoacetyl-[acp]; Butyryl-[acp]; 3-Oxohexanoyl-[acp]; (3R)-3-Hydroxyhexanoyl-[acyl-carrier protein]; trans-Hex-2-enoyl-[acp]; Hexanoyl-[acp]; 3-Oxooctanoyl-[acp]; trans-Oct-2-enoyl-[acp]; Octanoyl-[acp]; 3-Oxodecanoyl-[acp]; trans-Dec-2-enoyl-[acp]; Decanoyl-[acp]; 3-Oxododecanoyl-[acp]; (3R)-3-Hydroxydodecanoyl-[acyl-carrier protein]; trans-Dodec-2-enoyl-[acp]; 3-Oxotetradecanoyl-[acp]; trans-Tetradec-2-enoyl-[acp]; Tetradecanoyl-[acp]; 3-Oxohexadecanoyl-[acp]; trans-Hexadec-2-enoyl-[acp]; Hexadecanoyl-[acp]; Octanoic acid; Tetradecanoic acid; (9Z)-Hexadecenoic acid; 3-Oxostearoyl-[acp]; (3R)-3-Hydroxyoctadecanoyl-[acyl-carrier protein]; (2E)-Octadecenoyl-[acp]; Hexadecenoyl-[acyl-carrier protein]; Long-chain acyl-[acyl-carrier protein]; n-7 Unsaturated acyl-[acyl-carrier protein]

Name of this pathway: Fatty acid biosynthesis - Aestuariibaculum sp. YM273
KEGG pathway aest00061
Class: Metabolism > Lipid metabolism

Modules complete in this genome:
  beta-Oxidation, acyl-CoA synthesis (M00086)
  Fatty acid biosynthesis, initiation (M00082)
  Fatty acid biosynthesis, elongation (M00083)

Related pathways:
  Citrate cycle (TCA cycle); Fatty acid degradation; Mycolic acid biosynthesis; beta-Alanine metabolism; Glycerolipid metabolism; Glycerophospholipid metabolism; Pyruvate metabolism; Lipoic acid metabolism
